Oxidative phosphorylation in Tsuneonella dongtanensis

Class: Energy metabolism. Proteins placed by automatic annotation (unreviewed entries).

Member: cytochrome-c oxidase (EC 7.1.1.9). Genes: A6F68_01114 (A0A1B2ABU8), ctaD (A6F68_01627, A0A1B2ADA1)
  4 Fe(II)-[cytochrome c] + O2 + 8 H(+)(in) = 4 Fe(III)-[cytochrome c] + 2 H2O + 4 H(+)(out) [RHEA:11436]
Other members. Genes: ccoP (A6F68_01111, A0A1B2ABU2)
